# Ubiquinone and other terpenoid-quinone biosynthesis - Miniphocaeibacter halophilus
KEGG pathway mhap00130
Organism: Miniphocaeibacter halophilus (Prokaryotes > Bacteria > other Bacillota > Miniphocaeibacter)
The steps and any description are KEGG's general ones. This genome's genes are matched to them by orthology.
Class: Metabolism > Metabolism of cofactors and vitamins

[Reactions]
- 4-Hydroxy-3-polyprenylbenzoate => 2-Polyprenylphenol. 2-Polyprenylphenol + CO2 <=> 4-Hydroxy-3-polyprenylbenzoate (R04985, EC 4.1.1.98). Catalysed by flavin prenyltransferase: JFY71_04550.
- Phylloquinone => Phylloquinol. Phylloquinone + NADH + H+ <=> Phylloquinol + NAD+ (R03816, EC 1.6.5.2). Catalysed by NAD(P)H dehydrogenase (quinone): JFY71_03915.
- Menaquinone => Menaquinol. Menaquinone + H+ + NADH <=> Menaquinol + NAD+ (R02964, EC 1.6.5.2). Catalysed by NAD(P)H dehydrogenase (quinone): JFY71_03915.
